Organism: Pseudogracilibacillus auburnensis. Proteins placed by automatic annotation (unreviewed entries).

Sub-pathway: L-histidine from 5-phospho-alpha-D-ribose 1-diphosphate
Step 1 of 9: ATP phosphoribosyltransferase (EC 2.4.2.17). Genes: hisG (DFR56_10877, A0A2V3VWH2)
  1-(5-phospho-beta-D-ribosyl)-ATP + diphosphate = 5-phospho-alpha-D-ribose 1-diphosphate + ATP [RHEA:18473]
Step 3 of 9: phosphoribosyl-AMP cyclohydrolase (EC 3.5.4.19); phosphoribosyl-ATP diphosphatase (EC 3.6.1.31). Genes: hisI (DFR56_10882, A0A2V3VWD9)
  1-(5-phospho-beta-D-ribosyl)-5'-AMP + H2O = 1-(5-phospho-beta-D-ribosyl)-5-[(5-phospho-beta-D-ribosylamino)methylideneamino]imidazole-4-carboxamide [RHEA:20049]
  1-(5-phospho-beta-D-ribosyl)-ATP + H2O = 1-(5-phospho-beta-D-ribosyl)-5'-AMP + diphosphate + H(+) [RHEA:22828]
Step 4 of 9: 1-(5-phosphoribosyl)-5-[(5-phosphoribosylamino)methylideneamino]imidazole-4-carboxamide isomerase (EC 5.3.1.16). Genes: hisA (DFR56_10880, A0A2V3W1Y6)
  1-(5-phospho-beta-D-ribosyl)-5-[(5-phospho-beta-D-ribosylamino)methylideneamino]imidazole-4-carboxamide = 5-[(5-phospho-1-deoxy-D-ribulos-1-ylimino)methylamino]-1-(5-phospho-beta-D-ribosyl)imidazole-4-carboxamide [RHEA:15469]
Step 5 of 9: imidazole glycerol-phosphate synthase (EC 4.3.2.10). Genes: DFR56_10881 (A0A2V3VX99)
  5-[(5-phospho-1-deoxy-D-ribulos-1-ylimino)methylamino]-1-(5-phospho-beta-D-ribosyl)imidazole-4-carboxamide + L-glutamine = D-erythro-1-(imidazol-4-yl)glycerol 3-phosphate + 5-amino-1-(5-phospho-beta-D-ribosyl)imidazole-4-carboxamide + L-glutamate + H(+) [RHEA:24793]
Step 6 of 9: imidazoleglycerol-phosphate dehydratase (EC 4.2.1.19). Genes: hisB (DFR56_10879, A0A2V3VZB8)
  D-erythro-1-(imidazol-4-yl)glycerol 3-phosphate = 3-(imidazol-4-yl)-2-oxopropyl phosphate + H2O [RHEA:11040]
Step 7 of 9: histidinol-phosphate transaminase (EC 2.6.1.9). Genes: hisC (DFR56_10883, A0A2V3VZP2), hisC (DFR56_106209, A0A2V3WE93), hisC (DFR56_103255, A0A2V3WIZ0)
  L-histidinol phosphate + 2-oxoglutarate = 3-(imidazol-4-yl)-2-oxopropyl phosphate + L-glutamate [RHEA:23744]
Step 8 of 9: histidinol-phosphatase (EC 3.1.3.15). Genes: DFR56_10875 (A0A2V3VXF1)
  L-histidinol phosphate + H2O = L-histidinol + phosphate [RHEA:14465]
Step 9 of 9: histidinol dehydrogenase (EC 1.1.1.23). Genes: hisD (DFR56_10878, A0A2V3VW99)
  L-histidinol + 2 NAD(+) + H2O = L-histidine + 2 NADH + 3 H(+) [RHEA:20641]

Not placed at a step:
Other members. Genes: hisZ (DFR56_10876, A0A2V3VZC9)

Pathway: L-histidine biosynthesis (amino-acid biosynthesis) in Pseudogracilibacillus auburnensis.
